# RNA processing > RNA modification > mRNA methylation > N6-methylated AMP degradation

Organism: Cucumis sativus L.
Source: MapMan bin assignment (PLAZA 5.0)

RNA processing > RNA modification > mRNA methylation > N6-methylated AMP degradation > N6-methylated-AMP deaminase (MAPDA/ADAL) (1):
- CsaV3_6G049150

Identifier: 16.5.8.4
Parent bin: RNA processing > RNA modification > mRNA methylation
Child terms with annotated genes: RNA processing > RNA modification > mRNA methylation > N6-methylated AMP degradation > N6-methylated-AMP deaminase (MAPDA/ADAL) (1)
